Pathway: Taurine and hypotaurine metabolism - Streptomyces fagopyri
KEGG pathway sfy00430
Organism: Streptomyces fagopyri (Prokaryotes > Bacteria > Actinomycetota > Streptomyces)
Projected from a reference pathway through KEGG orthologs, so not all of it need apply to this organism.
Only part of this genome's gene assignments is listed here.
Class: Metabolism > Metabolism of other amino acids

[Phosphate acetyltransferase-acetate kinase pathway, acetyl-CoA => acetate (module M00579, complete in this genome)]
1) Acetyl-CoA <=> Acetyl phosphate. Acetyl-CoA + Orthophosphate <=> CoA + Acetyl phosphate (R00230, EC 2.3.1.8). Catalysed by phosphate acetyltransferase: GFH48_13855.
2) Acetyl phosphate <=> Acetate. ATP + Acetate <=> ADP + Acetyl phosphate (R00315, EC 2.7.2.1). Catalysed by acetate kinase: GFH48_13860.

[Further reactions]
L-Cysteate => Taurine. L-Cysteate <=> Taurine + CO2 (R01682, EC 4.1.1.15). Catalysed by glutamate decarboxylase: GFH48_18765.
L-Glutamate => 2-Oxoglutarate. L-Glutamate + NAD+ + H2O <=> 2-Oxoglutarate + Ammonia + NADH + H+ (R00243, EC 1.4.1.2). Catalysed by glutamate dehydrogenase: GFH48_24600.
Taurine => 5-L-Glutamyl-taurine. (5-L-Glutamyl)-peptide + Taurine <=> Peptide + 5-L-Glutamyl-taurine (R01687, EC 2.3.2.2). Catalysed by gamma-glutamyltranspeptidase / glutathione hydrolase: GFH48_09915, ggt (GFH48_10010).
L-Alanine <=> Pyruvate. L-Alanine + NAD+ + H2O <=> Pyruvate + Ammonia + NADH + H+ (R00396, EC 1.4.1.1). Catalysed by alanine dehydrogenase: ald (GFH48_31360).
3-Sulfino-L-alanine => Hypotaurine. 3-Sulfino-L-alanine <=> Hypotaurine + CO2 (R02466, EC 4.1.1.15). Catalysed by glutamate decarboxylase: GFH48_18765.

[Modules complete in this genome]
Phosphate acetyltransferase-acetate kinase pathway, acetyl-CoA => acetate (M00579)
